EMBL GEMs Nocardia harenae NBRC 108248: Exchange and demand reactions
Organism: Nocardia harenae NBRC 108248
112 reactions.

Boundary reactions, extracellular space, both ways: D-Glucose; H2O; H+; 2-Phosphoglycolate; L-Leucine; 3-Methylbutanoic acid; 4-Hydroxybenzaldehyde; Chloride; L-alanine-D-glutamate-meso-2,6-diaminoheptanedioate-D-alanine; L-Arabinose; L Arabinitol; 4-Aminobutanoate; Acetaldehyde; Choline; N-Acetylneuraminate; Phosphate; R Acetoin; Acetyl-cystine-bimane; Ammonium; Acetamide; L-Malate; L-Cysteine; L-Threonine; L-Arginine; Maltose; N-Acetyl-D-glucosamine(anhydrous)N-Acetylmuramic acid; D Arabinose; Fe3+; L-Lysine; Ornithine; Arsenite; Arsenate; Potassium; L-Proline; Cellobiose; Bimane; Butanesulfonate; Butanesulfonate; Butyrate (n-C4:0); Benzoate; Calcium; Choline sulfate; Citrate; Magnesium; Mn2+; Co2+; Zinc; Succinate; CO2; L-Carnitine; Cytosine; Crotonobetaine; Cu2+; O2; L-Glutamate; Diacetyl; Decanoate (n-C10:0); D-Lactate; Ethanesulfonate; Ethanesulfonate; Fe2+; Enterochelin; Fumarate; D-Galactose; Reduced glutathione; D-Glucuronate; Glycine betaine; Guanine; Hydrogen sulfide; 3-hydroxycinnamic acid; Protoheme; Hexanesulfonate; L-Histidine; 4-Hydroxyphenylacetate; 3-(3-hydroxy-phenyl)propionate; Hypoxanthine; Taurine; Indole 3 acetaldehyde; L-Isoleucine; Myo-Inositol; Isethionic acid; Isethionate; Lactose; D-Malate; Maltoheptaose; D-Mannose 6-phosphate; Melibiose; Methanesulfonate; Nitrous oxide; Nitrite; Nitric oxide; Undecaprenyl diphosphate galactose-rhamnose-mannose-abequose-acetyl; Octanoate (n-C8:0); Phenylacetic acid; Phthiocerol dimycocerosate A (Mtb); (R)-Pantothenate; Propionate (n-C3:0); Sulfate; Raffinose; Spermidine; D-Ribose; Salmochelin-S4; Shikimate; Sulfur; Sulfoacetate; Sulfoacetate; D-tartrate; L-tartrate; Trehalose; Thiosulfate.

Boundary reactions, cytosol, leaves the system: 4-Hydroxy-benzyl alcohol; Siroheme.